MapMan bin: Vesicle trafficking > exocytic trafficking > exocytosis regulation > Exocyst-associated SCD complex > component SCD2
Species: Schrenkiella parvula
Database: MapMan bin assignment (PLAZA 5.0)
Identifier: 22.5.2.1.2
Parent bin: Vesicle trafficking > exocytic trafficking > exocytosis regulation > Exocyst-associated SCD complex

Genes assigned to this bin (4):
Sp7g23050 Sp6g30730 Sp2g23530 Sp5g13190
